UDP-N-acetyl-alpha-D-glucosamine biosynthesis in Propioniciclava flava

Class: Nucleotide-sugar biosynthesis. Proteins placed by automatic annotation (unreviewed entries).

Sub-pathway: UDP-N-acetyl-alpha-D-glucosamine from N-acetyl-alpha-D-glucosamine 1-phosphate
Step 1 of 1: UDP-N-acetylglucosamine diphosphorylase (EC 2.7.7.23); glucosamine-1-phosphate N-acetyltransferase (EC 2.3.1.157). Genes: glmU (C1706_04115, A0A4Q2EHK0)
  N-acetyl-alpha-D-glucosamine 1-phosphate + UTP + H(+) = UDP-N-acetyl-alpha-D-glucosamine + diphosphate [RHEA:13509]
  alpha-D-glucosamine 1-phosphate + acetyl-CoA = N-acetyl-alpha-D-glucosamine 1-phosphate + CoA + H(+) [RHEA:13725]
